Organism: Lotus japonicus
Source: MapMan bin assignment (MapMan store resource 543)

4-hydroxybenzoate:polyprenyl diphosphate transferase (1):
lotjagi1g1v0459100

Hexaprenyldihydroxybenzoate O-methyltransferase (2):
lotjagi2g1v0342800, lotjagi2g1v0450300

Hydroxylase (2):
lotjagi1g1v0594000, lotjagi5g1v0104700

Accessory protein activities (3):
lotjagi5g1v0236600, lotjagi1g1v0718100, lotjagi4g1v0323000

MapMan bin: Coenzyme metabolism > prenylquinone biosynthesis > ubiquinone biosynthesis
Identifier: 7.8.3
Parent bin: Coenzyme metabolism > prenylquinone biosynthesis
Child terms with annotated genes: Coenzyme metabolism > prenylquinone biosynthesis > ubiquinone biosynthesis > 4-hydroxybenzoate:polyprenyl diphosphate transferase (COQ2) (1); Coenzyme metabolism > prenylquinone biosynthesis > ubiquinone biosynthesis > hexaprenyldihydroxybenzoate O-methyltransferase (COQ3) (2); Coenzyme metabolism > prenylquinone biosynthesis > ubiquinone biosynthesis > hydroxylase (COQ6) (2); Coenzyme metabolism > prenylquinone biosynthesis > ubiquinone biosynthesis > accessory protein activities (3)
